# Fatty acid degradation - Ferriphaselus amnicola
KEGG pathway fam00071
Organism: Ferriphaselus amnicola (Prokaryotes > Bacteria > Betaproteobacteria > Ferriphaselus)
Derived from the reference map by orthology, which does not show that the pathway is active here.
Class: Metabolism > Lipid metabolism

## beta-Oxidation (module M00087, partly present)
1) Palmitoyl-CoA => trans-Hexadec-2-enoyl-CoA. Palmitoyl-CoA + FAD <=> trans-Hexadec-2-enoyl-CoA + FADH2 (R01279, EC 1.3.99.-). Catalysed by acyl-CoA dehydrogenase: OYT1_ch2042.
2) trans-Hexadec-2-enoyl-CoA <=> (S)-3-Hydroxyhexadecanoyl-CoA. Reaction R04738. No gene is listed for this step.
3) (S)-3-Hydroxyhexadecanoyl-CoA <=> 3-Oxopalmitoyl-CoA. (S)-3-Hydroxyhexadecanoyl-CoA + NAD+ <=> 3-Oxopalmitoyl-CoA + NADH + H+ (R04737, EC 1.1.1.35). Catalysed by 3-hydroxyacyl-CoA dehydrogenase: OYT1_ch0523.
4) 3-Oxopalmitoyl-CoA <=> Tetradecanoyl-CoA + Acetyl-CoA. Tetradecanoyl-CoA + Acetyl-CoA <=> CoA + 3-Oxopalmitoyl-CoA (R03991, EC 2.3.1.16). Catalysed by acetyl-CoA acyltransferase: OYT1_ch0525.
5) Tetradecanoyl-CoA => trans-Tetradec-2-enoyl-CoA. Tetradecanoyl-CoA + FAD <=> trans-Tetradec-2-enoyl-CoA + FADH2 (R03990, EC 1.3.99.-). Catalysed by acyl-CoA dehydrogenase: OYT1_ch2042.
6) trans-Tetradec-2-enoyl-CoA <=> (S)-3-Hydroxytetradecanoyl-CoA. Reaction R04740. No gene is listed for this step.
7) (S)-3-Hydroxytetradecanoyl-CoA <=> 3-Oxotetradecanoyl-CoA. (S)-3-Hydroxytetradecanoyl-CoA + NAD+ <=> 3-Oxotetradecanoyl-CoA + NADH (R04739, EC 1.1.1.35). Catalysed by 3-hydroxyacyl-CoA dehydrogenase: OYT1_ch0523.
8) 3-Oxotetradecanoyl-CoA <=> Lauroyl-CoA + Acetyl-CoA. Lauroyl-CoA + Acetyl-CoA <=> CoA + 3-Oxotetradecanoyl-CoA (R03858, EC 2.3.1.16). Catalysed by acetyl-CoA acyltransferase: OYT1_ch0525.
9) Lauroyl-CoA => 2-trans-Dodecenoyl-CoA. Lauroyl-CoA + FAD <=> 2-trans-Dodecenoyl-CoA + FADH2 (R03857, EC 1.3.99.-). Catalysed by acyl-CoA dehydrogenase: OYT1_ch2042.
10) 2-trans-Dodecenoyl-CoA <=> (S)-3-Hydroxydodecanoyl-CoA. Reaction R04170. No gene is listed for this step.
11) (S)-3-Hydroxydodecanoyl-CoA <=> 3-Oxododecanoyl-CoA. (S)-3-Hydroxydodecanoyl-CoA + NAD+ <=> 3-Oxododecanoyl-CoA + NADH + H+ (R04741, EC 1.1.1.35). Catalysed by 3-hydroxyacyl-CoA dehydrogenase: OYT1_ch0523.
12) 3-Oxododecanoyl-CoA <=> Decanoyl-CoA + Acetyl-CoA. Decanoyl-CoA + Acetyl-CoA <=> CoA + 3-Oxododecanoyl-CoA (R04742, EC 2.3.1.16). Catalysed by acetyl-CoA acyltransferase: OYT1_ch0525.
13) Decanoyl-CoA => trans-Dec-2-enoyl-CoA. Decanoyl-CoA + FAD <=> trans-Dec-2-enoyl-CoA + FADH2 (R04754, EC 1.3.99.-). Catalysed by acyl-CoA dehydrogenase: OYT1_ch2042.
14) trans-Dec-2-enoyl-CoA <=> (S)-Hydroxydecanoyl-CoA. Reaction R04744. No gene is listed for this step.
15) (S)-Hydroxydecanoyl-CoA <=> 3-Oxodecanoyl-CoA. (S)-Hydroxydecanoyl-CoA + NAD+ <=> 3-Oxodecanoyl-CoA + NADH + H+ (R04743, EC 1.1.1.35). Catalysed by 3-hydroxyacyl-CoA dehydrogenase: OYT1_ch0523.
16) 3-Oxodecanoyl-CoA <=> Octanoyl-CoA + Acetyl-CoA. Octanoyl-CoA + Acetyl-CoA <=> CoA + 3-Oxodecanoyl-CoA (R03778, EC 2.3.1.16). Catalysed by acetyl-CoA acyltransferase: OYT1_ch0525.
17) Octanoyl-CoA => trans-Oct-2-enoyl-CoA. Octanoyl-CoA + FAD <=> trans-Oct-2-enoyl-CoA + FADH2 (R03777, EC 1.3.99.-). Catalysed by acyl-CoA dehydrogenase: OYT1_ch2042.
18) trans-Oct-2-enoyl-CoA <=> (S)-3-Hydroxyoctanoyl-CoA. Reaction R04746. No gene is listed for this step.
19) (S)-3-Hydroxyoctanoyl-CoA <=> 3-Oxooctanoyl-CoA. (S)-3-Hydroxyoctanoyl-CoA + NAD+ <=> 3-Oxooctanoyl-CoA + NADH + H+ (R04745, EC 1.1.1.35). Catalysed by 3-hydroxyacyl-CoA dehydrogenase: OYT1_ch0523.
20) 3-Oxooctanoyl-CoA <=> Hexanoyl-CoA + Acetyl-CoA. Hexanoyl-CoA + Acetyl-CoA <=> CoA + 3-Oxooctanoyl-CoA (R04747, EC 2.3.1.16). Catalysed by acetyl-CoA acyltransferase: OYT1_ch0525.
21) Hexanoyl-CoA => trans-Hex-2-enoyl-CoA. Hexanoyl-CoA + FAD <=> trans-Hex-2-enoyl-CoA + FADH2 (R04751, EC 1.3.99.-). Catalysed by acyl-CoA dehydrogenase: OYT1_ch2042.
22) trans-Hex-2-enoyl-CoA <=> (S)-Hydroxyhexanoyl-CoA. Reaction R04749. No gene is listed for this step.
23) (S)-Hydroxyhexanoyl-CoA <=> 3-Oxohexanoyl-CoA. (S)-Hydroxyhexanoyl-CoA + NAD+ <=> 3-Oxohexanoyl-CoA + NADH + H+ (R04748, EC 1.1.1.35). Catalysed by 3-hydroxyacyl-CoA dehydrogenase: OYT1_ch0523.
24) 3-Oxohexanoyl-CoA <=> Butanoyl-CoA + Acetyl-CoA. Acetyl-CoA + Butanoyl-CoA <=> CoA + 3-Oxohexanoyl-CoA (R01177, EC 2.3.1.16). Catalysed by acetyl-CoA acyltransferase: OYT1_ch0525.
25) Butanoyl-CoA => Crotonoyl-CoA. Butanoyl-CoA + FAD <=> FADH2 + Crotonoyl-CoA (R01175, EC 1.3.99.-). Catalysed by acyl-CoA dehydrogenase: OYT1_ch2042.
26) Crotonoyl-CoA <=> (S)-3-Hydroxybutanoyl-CoA. Reaction R03026. No gene is listed for this step.
27) (S)-3-Hydroxybutanoyl-CoA <=> Acetoacetyl-CoA. (S)-3-Hydroxybutanoyl-CoA + NAD+ <=> Acetoacetyl-CoA + NADH + H+ (R01975, EC 1.1.1.35). Catalysed by 3-hydroxyacyl-CoA dehydrogenase: OYT1_ch0523.
28) Acetoacetyl-CoA <=> Acetyl-CoA. 2 Acetyl-CoA <=> CoA + Acetoacetyl-CoA (R00238, EC 2.3.1.16). Catalysed by acetyl-CoA acyltransferase: OYT1_ch0525.

## Further reactions
* Hexadecanoic acid <=> Palmitoyl-CoA. ATP + Hexadecanoic acid + CoA <=> AMP + Palmitoyl-CoA + Diphosphate (R01280, EC 6.2.1.3). Catalysed by long-chain-fatty-acid---CoA ligase: OYT1_ch2040, OYT1_ch2317.
* Oxidized rubredoxin => Reduced rubredoxin. 2 Reduced rubredoxin + NAD+ + H+ <=> 2 Oxidized rubredoxin + NADH (R02000, EC 1.18.1.1). Catalysed by rubredoxin---NAD+ reductase: OYT1_ch0139.

## Compounds on the reference map, across all species
CoA; Acetyl-CoA; Aldehyde; Butanoyl-CoA; Palmitoyl-CoA; Fatty acid; Primary alcohol; Acyl-carrier protein; Hexadecanoic acid; Acetoacetyl-CoA; Reduced rubredoxin; Oxidized rubredoxin; Glutarate; Hexadecanal; Glutaryl-CoA; Long-chain fatty acid; 1-Hexadecanol; Crotonoyl-CoA; (S)-3-Hydroxybutanoyl-CoA; Alkane; Lauroyl-CoA; Octanoyl-CoA; Tetradecanoyl-CoA; L-Palmitoylcarnitine; 2-trans-Dodecenoyl-CoA; omega-Hydroxy fatty acid; (R)-3-Hydroxybutanoyl-CoA; alpha-Hydroxy fatty acid; (S)-3-Hydroxyhexadecanoyl-CoA; 3-Oxopalmitoyl-CoA; (S)-3-Hydroxytetradecanoyl-CoA; 3-Oxotetradecanoyl-CoA; (S)-3-Hydroxydodecanoyl-CoA; 3-Oxododecanoyl-CoA; (S)-Hydroxydecanoyl-CoA; 3-Oxodecanoyl-CoA; (S)-3-Hydroxyoctanoyl-CoA; 3-Oxooctanoyl-CoA; (S)-Hydroxyhexanoyl-CoA; 3-Oxohexanoyl-CoA; Hexanoyl-CoA; trans-Hex-2-enoyl-CoA; trans-Hexadec-2-enoyl-CoA; trans-Tetradec-2-enoyl-CoA; Decanoyl-CoA; trans-Dec-2-enoyl-CoA; trans-Oct-2-enoyl-CoA; trans,cis-Lauro-2,6-dienoyl-CoA; cis,cis-3,6-Dodecadienoyl-CoA; Long-chain acyl-[acyl-carrier protein]

## Modules complete in this genome
* beta-Oxidation, acyl-CoA synthesis (M00086)

## Related pathways
* Citrate cycle (TCA cycle); Fatty acid biosynthesis; Glycerolipid metabolism; Glyoxylate and dicarboxylate metabolism; Butanoate metabolism
